# Predicted complex AK2-CCBE1
Organism: Homo sapiens
Complex Portal accession: CPX-18528

Components:
AK2 (Adenylate kinase 2, mitochondrial, UniProt P54819)
CCBE1 (Collagen and calcium-binding EGF domain-containing protein 1, UniProt Q6UXH8)

hu.MAP: huMAP3_14499.1
Evidence: machine learning method evidence used in automatic assertion (ECO:0008004)